L-isoleucine biosynthesis in Metabacillus sediminilitoris

Class: Amino-acid biosynthesis. Proteins placed by automatic annotation (unreviewed entries).

Sub-pathway: 2-oxobutanoate from L-threonine
Step 1 of 1: threonine ammonia-lyase (EC 4.3.1.19). Genes: ilvA (E6W99_22510, A0A4S4BMG1)
  L-threonine = 2-oxobutanoate + NH4(+) [RHEA:22108]

Sub-pathway: L-isoleucine from 2-oxobutanoate
Step 1 of 4: acetolactate synthase (EC 2.2.1.6). Genes: ilvN (E6W99_04300, A0A4S4C2F7), ilvB (E6W99_04305, A0A4S4C3Z2)
  2 pyruvate + H(+) = (2S)-2-acetolactate + CO2 [RHEA:25249]
Step 2 of 4: ketol-acid reductoisomerase (NADP(+)) (EC 1.1.1.86); ketol-acid reductoisomerase [NAD(P)(+)] (EC 1.1.1.383). Genes: ilvC (E6W99_04295, A0A4S4C2F5)
  (2R)-2,3-dihydroxy-3-methylbutanoate + NADP(+) = (2S)-2-acetolactate + NADPH + H(+) [RHEA:22068]
  (2R,3R)-2,3-dihydroxy-3-methylpentanoate + NADP(+) = (S)-2-ethyl-2-hydroxy-3-oxobutanoate + NADPH + H(+) [RHEA:13493]
Step 3 of 4: dihydroxy-acid dehydratase (EC 4.2.1.9). Genes: ilvD (E6W99_12690, A0A4S4BXH1)
  (2R,3R)-2,3-dihydroxy-3-methylpentanoate = (S)-3-methyl-2-oxopentanoate + H2O [RHEA:27694]
  (2R)-2,3-dihydroxy-3-methylbutanoate = 3-methyl-2-oxobutanoate + H2O [RHEA:24809]
Step 4 of 4: branched-chain-amino-acid transaminase (EC 2.6.1.42). Genes: E6W99_11935 (A0A4S4C2C0)
  L-isoleucine + 2-oxoglutarate = (S)-3-methyl-2-oxopentanoate + L-glutamate [RHEA:24801]
  L-valine + 2-oxoglutarate = 3-methyl-2-oxobutanoate + L-glutamate [RHEA:24813]
  L-leucine + 2-oxoglutarate = 4-methyl-2-oxopentanoate + L-glutamate [RHEA:18321]
